Cell wall organisation > cutin and suberin > cuticular lipid formation > alkane-forming pathway > CER1-CER3 alkane-forming complex > aldehyde decarbonylase component CER1
Amborella trichopoda, MapMan bin assignment (PLAZA 5.0)

Identifier: 21.9.1.7.1.1
Parent bin: Cell wall organisation > cutin and suberin > cuticular lipid formation > alkane-forming pathway > CER1-CER3 alkane-forming complex

Genes assigned to this bin (2):
- ATR0736G012
- ATR0736G159
